Pathway: Streptomycin biosynthesis - Leclercia adecarboxylata
KEGG pathway lax00521
Organism: Leclercia adecarboxylata (Prokaryotes > Bacteria > Enterobacteria > Leclercia)
Projected from a reference pathway through KEGG orthologs, so not all of it need apply to this organism.
Class: Metabolism > Biosynthesis of other secondary metabolites

Streptomycin is an aminocyclitol-aminoglycoside antibiotic produced by Streptomyces griseus. Streptomycin consists of aminocyclitol (streptidine), 6-deoxyhexose (streptose), and N-methyl-L-glucosamine moieties, which are formed by independent biosynthetic pathways. All of the moieties are derived from D-glucose. The streptidine moiety is synthesized via myo-inositol, which is then oxidized at C-1 and transaminated to give scyllo-inosamine. After phosphorylation, the compound is transamidinated by arginine. The same procedure is repeated at the C-3 position. The streptose moiety is made from D-glucose via a dTDP-glucose pathway. The exact biosynthetic route for the N-methyl-L-glucosamine moiety is unknown, though the biosynthetic gene cluster have been proposed.

## dTDP-L-Rha biosynthesis, Glc-1P => dTDP-L-Rha (module M00793, complete in this genome)
1. D-Glucose 1-phosphate => dTDP-glucose. dTTP + D-Glucose 1-phosphate <=> Diphosphate + dTDP-glucose (R02328, EC 2.7.7.24). Catalysed by glucose-1-phosphate thymidylyltransferase: APT61_07770, APT61_19450.
2. dTDP-glucose => dTDP-4-oxo-6-deoxy-D-glucose. dTDP-glucose <=> dTDP-4-oxo-6-deoxy-D-glucose + H2O (R06513, EC 4.2.1.46). Catalysed by dTDP-glucose 4,6-dehydratase: APT61_07760, APT61_19440.
3. dTDP-4-oxo-6-deoxy-D-glucose <=> dTDP-4-dehydro-beta-L-rhamnose (R06514, EC 5.1.3.13). Catalysed by dTDP-4-dehydrorhamnose 3,5-epimerase: APT61_19455.
4. dTDP-4-dehydro-beta-L-rhamnose => dTDP-L-rhamnose. dTDP-L-rhamnose + NADP+ <=> dTDP-4-dehydro-beta-L-rhamnose + NADPH + H+ (R02777, EC 1.1.1.133). Catalysed by dTDP-4-dehydrorhamnose reductase: APT61_07765, APT61_19445.

## Further reactions
- D-Glucose 1-phosphate <=> D-Glucose 6-phosphate (R08639, EC 5.4.2.2). Catalysed by phosphoglucomutase: APT61_16215.
- 1D-myo-Inositol 3-phosphate => myo-Inositol. 1D-myo-Inositol 3-phosphate + H2O <=> myo-Inositol + Orthophosphate (R01187, EC 3.1.3.25). Catalysed by myo-inositol-1(or 4)-monophosphatase: APT61_05910, APT61_14640.
- D-Glucose => D-Glucose 6-phosphate. ATP + D-Glucose <=> ADP + D-Glucose 6-phosphate (R00299, EC 2.7.1.2). Catalysed by glucokinase: glk (APT61_06475).

## Compounds on the reference map, across all species
D-Glucose; D-Glucose 6-phosphate; D-Glucose 1-phosphate; myo-Inositol; Streptomycin; dTDP-4-dehydro-beta-L-rhamnose; 2,4,6/3,5-Pentahydroxycyclohexanone; dTDP-glucose; Streptidine 6-phosphate; Streptomycin 6-phosphate; 1-Amino-1-deoxy-scyllo-inositol; Dihydrostreptomycin 6-phosphate; 1-Amino-1-deoxy-scyllo-inositol 4-phosphate; 1-Guanidino-1-deoxy-scyllo-inositol 4-phosphate; 1D-1-Guanidino-3-amino-1,3-dideoxy-scyllo-inositol; dTDP-L-rhamnose; dTDP-L-dihydrostreptose; 1D-myo-Inositol 3-phosphate; 1-Guanidino-1-deoxy-scyllo-inositol; 1D-1-Guanidino-1-deoxy-3-dehydro-scyllo-inositol; O-(1->4)-alpha-L-Dihydrostreptosyl-streptidine 6-phosphate; NDP-N-methyl-L-glucosamine; N1-Amidinostreptamine 6-phosphate; dTDP-4-oxo-6-deoxy-D-glucose

## Modules complete in this genome
- dTDP-L-Rha biosynthesis, Glc-1P => dTDP-L-Rha (M00793)

## Related pathways
- Polyketide sugar unit biosynthesis
